L-alanine biosynthesis II

Organism: Lactococcus lactis 1064-C11
Source: Lactococcus_lactis_1064_C11_PGDB PathoLogic 1.0 (computationally predicted pathway/genome database)

Identifier: ALANINE-SYN2-PWY
Pathway class: L-alanine Biosynthesis
Evidence: computational

Reaction steps:
1. L-glutamate + pyruvate <=> 2-oxoglutarate + L-alanine (EC 2.6.1.2; ALANINE-AMINOTRANSFERASE-RXN)
   enzyme: Glutamate-pyruvate aminotransferase AlaA, encoded by alaA (PPHIGDPK_01191)

Genes (1): alaA
